Organism: Secale cereale
Source: MapMan bin assignment (PLAZA 5.0)

Genes assigned to this bin (6):
GWHGASIY000011, GWHGASIY003170, GWHGASIY004826, GWHGASIY010694, GWHGASIY019770, GWHGASIY034439

MapMan bin: Carbohydrate metabolism > starch metabolism > biosynthesis > starch synthase activities > starch synthase (SSIII)
Identifier: 3.2.2.4.3
Parent bin: Carbohydrate metabolism > starch metabolism > biosynthesis > starch synthase activities
